EMBL GEMs Flavobacterium fontis DSM 25660: Lysine biosynthesis
Organism: Flavobacterium fontis DSM 25660
3 reactions and 2 genes.
The model file names no subsystems; reactions are grouped by the subsystem or pathway that their identifiers have in BiGG, VMH, KEGG or MetaCyc, so a group may be only a fragment of its pathway.

1. L-2,3,4,5-tetrahydrodipicolinate N2-acetyltransferase, EC 2.3.1.89
   Acetyl-CoA + H2O + 2,3,4,5-Tetrahydrodipicolinate => CoA + N-Acetyl-L-2-amino-6-oxopimelate  (cytosol)
   Genes: WP_073364026.1

2. E N-acetyl-L,L-diaminopimelate aminotransferase, EC 2.6.1.-
   L-Glutamate + N-Acetyl-L-2-amino-6-oxopimelate <=> 2-Oxoglutarate + N6-Acetyl-LL-2,6-diaminoheptanedioate  (cytosol)
   Genes: WP_073363782.1

3. N-acetyl-L,L-diaminopimelate deacetylase, EC 3.5.1.47
   H2O + N6-Acetyl-LL-2,6-diaminoheptanedioate <=> LL-2,6-Diaminoheptanedioate + Acetate  (cytosol)

Genes: WP_073363782.1, WP_073364026.1